# Protein homeostasis > ubiquitin-proteasome system > ubiquitin-fold protein deconjugation > RUB deconjugation > deneddylase activities > hydrolase (UCH3)

Organism: Durio zibethinus
Source: MapMan bin assignment (PLAZA 5.0)

Genes assigned to this bin (2):
- Duzib068G0005
- Duzib084G0672

Identifier: 19.2.3.3.2.2
Parent bin: Protein homeostasis > ubiquitin-proteasome system > ubiquitin-fold protein deconjugation > RUB deconjugation > deneddylase activities
